MapMan bin: Cellular respiration > oxidative phosphorylation > NADH dehydrogenase complex > module P (proton translocation) > component ND4L/NQO11
Species: Setaria italica
Database: MapMan bin assignment (PLAZA 5.0)
Identifier: 2.4.1.3.5
Parent bin: Cellular respiration > oxidative phosphorylation > NADH dehydrogenase complex > module P (proton translocation)

Genes assigned to this bin (2):
- Seita.3G172600
- Seita.J008500
